# Phytohormone action > auxin > transport > auxin efflux transporter (ABCB19)

Organism: Setaria italica
Source: MapMan bin assignment (PLAZA 5.0)

Genes assigned to this bin (2):
- Seita.7G123300
- Seita.7G258700

Identifier: 11.2.4.3
Parent bin: Phytohormone action > auxin > transport
